Pathway: Terpenoid backbone biosynthesis - Nestor notabilis (Kea)
KEGG pathway nnt00900
Organism: Nestor notabilis (Kea) (Eukaryotes > Animals > Birds > Psittaciformes)
The steps and any description are KEGG's general ones. This genome's genes are matched to them by orthology.
Class: Metabolism > Metabolism of terpenoids and polyketides

C5 isoprenoid biosynthesis, mevalonate pathway (module M00095, partly present)
1. Acetyl-CoA <=> Acetoacetyl-CoA. 2 Acetyl-CoA <=> CoA + Acetoacetyl-CoA (R00238, EC 2.3.1.9). Catalysed by acetyl-CoA C-acetyltransferase: ACAT2 (104399748), ACAT1 (104405501).
2. Acetoacetyl-CoA + Acetyl-CoA => (S)-3-Hydroxy-3-methylglutaryl-CoA. (S)-3-Hydroxy-3-methylglutaryl-CoA + CoA <=> Acetyl-CoA + H2O + Acetoacetyl-CoA (R01978, EC 2.3.3.10). Catalysed by hydroxymethylglutaryl-CoA synthase: HMGCS1 (104407351), HMGCS2 (104413131).
3. (S)-3-Hydroxy-3-methylglutaryl-CoA => (R)-Mevalonate. (R)-Mevalonate + CoA + 2 NADP+ <=> (S)-3-Hydroxy-3-methylglutaryl-CoA + 2 NADPH + 2 H+ (R02082, EC 1.1.1.34). Catalysed by hydroxymethylglutaryl-CoA reductase (NADPH): HMGCR (104399950).
4. (R)-Mevalonate => (R)-5-Phosphomevalonate. ATP + (R)-Mevalonate <=> ADP + (R)-5-Phosphomevalonate (R02245, EC 2.7.1.36). Catalysed by mevalonate kinase: MVK (104402911).
5. (R)-5-Phosphomevalonate => (R)-5-Diphosphomevalonate. Reaction R03245. No gene is listed for this step.
6. (R)-5-Diphosphomevalonate => Isopentenyl diphosphate. Reaction R01121. No gene is listed for this step.
7. Isopentenyl diphosphate <=> Dimethylallyl diphosphate. Reaction R01123. No gene is listed for this step.

C10-C20 isoprenoid biosynthesis, non-plant eukaryotes (module M00367, partly present)
1. Dimethylallyl diphosphate + Isopentenyl diphosphate => Geranyl diphosphate. Dimethylallyl diphosphate + Isopentenyl diphosphate <=> Diphosphate + Geranyl diphosphate (R01658, EC 2.5.1.1). Catalysed by farnesyl diphosphate synthase: FDPS (104409774); geranylgeranyl diphosphate synthase, type III: GGPS1 (104401061).
2. Geranyl diphosphate + Isopentenyl diphosphate => trans,trans-Farnesyl diphosphate. Geranyl diphosphate + Isopentenyl diphosphate <=> Diphosphate + trans,trans-Farnesyl diphosphate (R02003, EC 2.5.1.10). Catalysed by farnesyl diphosphate synthase: FDPS; geranylgeranyl diphosphate synthase, type III: GGPS1.
3. trans,trans-Farnesyl diphosphate + Isopentenyl diphosphate => Geranylgeranyl diphosphate. trans,trans-Farnesyl diphosphate + Isopentenyl diphosphate <=> Diphosphate + Geranylgeranyl diphosphate (R02061, EC 2.5.1.29). Catalysed by geranylgeranyl diphosphate synthase, type III: GGPS1.

Further reactions
trans,trans-Farnesyl diphosphate => ditrans,polycis-Polyprenyl diphosphate. trans,trans-Farnesyl diphosphate + n Isopentenyl diphosphate <=> ditrans,polycis-Polyprenyl diphosphate + n Diphosphate (R05556, EC 2.5.1.87). Catalysed by ditrans,polycis-polyprenyl diphosphate synthase: DHDDS (104400440); dehydrodolichyl diphosphate syntase complex subunit NUS1: NUS1 (104408749).
trans,trans-Farnesyl diphosphate => all-trans-Decaprenyl diphosphate. trans,trans-Farnesyl diphosphate + 7 Isopentenyl diphosphate <=> all-trans-Decaprenyl diphosphate + 7 Diphosphate (R09249, EC 2.5.1.91). Catalysed by decaprenyl-diphosphate synthase subunit 1: PDSS1 (104408886); decaprenyl-diphosphate synthase subunit 2: PDSS2 (104404900).
trans,trans-Farnesyl diphosphate => S-Farnesyl protein. trans,trans-Farnesyl diphosphate + Protein-cysteine <=> S-Farnesyl protein + Diphosphate (R09844, EC 2.5.1.58). Catalysed by protein farnesyltransferase/geranylgeranyltransferase type-1 subunit alpha: FNTA (104400054).
S-Farnesyl protein => Protein C-terminal S-farnesyl-L-cysteine. S-Farnesyl protein + H2O <=> Protein C-terminal S-farnesyl-L-cysteine + Peptide (R09845, EC 3.4.24.84). Catalysed by STE24 endopeptidase: ZMPSTE24 (104399217).
Protein C-terminal S-farnesyl-L-cysteine => Protein C-terminal S-farnesyl-L-cysteine methyl ester. S-Adenosyl-L-methionine + Protein C-terminal S-farnesyl-L-cysteine <=> S-Adenosyl-L-homocysteine + Protein C-terminal S-farnesyl-L-cysteine methyl ester (R04496, EC 2.1.1.100). Catalysed by protein-S-isoprenylcysteine O-methyltransferase: ICMT (104400155).
Farnesylcysteine => 2-trans,6-trans-Farnesal. Farnesylcysteine + Oxygen + H2O <=> 2-trans,6-trans-Farnesal + L-Cysteine + Hydrogen peroxide (R09562, EC 1.8.3.5, 1.8.3.6). Catalysed by prenylcysteine oxidase / farnesylcysteine lyase: PCYOX1 (104405194).
